Formaldehyde assimilation via RuMP pathway in Paenibacillus yonginensis

Class: One-carbon metabolism. Proteins placed by automatic annotation (unreviewed entries).

Sub-pathway: D-fructose 6-phosphate from D-ribulose 5-phosphate and formaldehyde
Step 1 of 2: 3-hexulose-6-phosphate synthase (EC 4.1.2.43). Genes: AWM70_20320 (A0A1B1N5H4)
  D-ribulose 5-phosphate + formaldehyde = D-arabino-hex-3-ulose 6-phosphate [RHEA:25201]
